Pathway: Retinol metabolism - Herpailurus yagouaroundi (jaguarundi)
KEGG pathway pyu00830
Organism: Herpailurus yagouaroundi (jaguarundi) (Eukaryotes > Animals > Mammals > Carnivora)
The steps and any description are KEGG's general ones. This genome's genes are matched to them by orthology.
Class: Metabolism > Metabolism of cofactors and vitamins

## Reactions
  beta-Carotene => Retinal. beta-Carotene + Oxygen <=> 2 Retinal (R00032, EC 1.13.11.63). Catalysed by beta-carotene 15,15'-dioxygenase: BCO1 (121009842).
  Retinal => Retinoate. Retinal + NAD+ + H2O <=> Retinoate + NADH + H+ (R02123, EC 1.2.1.36). Catalysed by retinal dehydrogenase: ALDH1A1 (121013631), ALDH1A2 (121041766), ALDH1A3 (121042494).
  Retinoate => all-trans-Retinoyl-beta-glucuronide. Retinoate + UDP-glucuronate <=> all-trans-Retinoyl-beta-glucuronide + UDP (R02902, EC 2.4.1.17). Catalysed by glucuronosyltransferase: 121014397, UGT2A1 (121034784), 121034806.
  Retinoate => all-trans-18-Hydroxyretinoic acid. Retinoate + [Reduced NADPH---hemoprotein reductase] + Oxygen <=> all-trans-18-Hydroxyretinoic acid + [Oxidized NADPH---hemoprotein reductase] + H2O (R08390, EC 1.14.14.1, 1.14.14.-). Catalysed by cytochrome P450 family 1 subfamily A1: 121041992; cytochrome P450 family 2 subfamily B: 121026667, 121026668; cytochrome P450 family 2 subfamily C: 121037024, 121037025; cytochrome P450 family 3 subfamily A: 121017808, 121017809; cytochrome P450 family 26 subfamily A: CYP26A1 (121037003); cytochrome P450 family 26 subfamily B: CYP26B1 (121019269); cytochrome P450 family 26 subfamily C: CYP26C1 (121037005).
  Retinoate => all-trans-5,6-Epoxyretinoic acid. Retinoate + NADPH + H+ + Oxygen <=> all-trans-5,6-Epoxyretinoic acid + NADP+ + H2O (R08391, EC 1.14.14.1). Catalysed by cytochrome P450 family 2 subfamily B: 121026667, 121026668; cytochrome P450 family 2 subfamily S1: CYP2S1 (121018477); cytochrome P450 family 3 subfamily A: 121017808, 121017809.
  Retinoate => all-trans-4-Hydroxyretinoic acid. Retinoate + [Reduced NADPH---hemoprotein reductase] + Oxygen <=> all-trans-4-Hydroxyretinoic acid + [Oxidized NADPH---hemoprotein reductase] + H2O (R08392, EC 1.14.14.1, 1.14.14.-). Catalysed by cytochrome P450 family 1 subfamily A1: 121041992; cytochrome P450 family 1 subfamily A2: 121041994; cytochrome P450 family 2 subfamily B: 121026667, 121026668; cytochrome P450 family 2 subfamily C: 121037024, 121037025; cytochrome P450 family 2 subfamily S1: CYP2S1; cytochrome P450 family 2 subfamily W1: CYP2W1 (121017423); cytochrome P450 family 3 subfamily A: 121017808, 121017809; cytochrome P450 family 26 subfamily A: CYP26A1; cytochrome P450 family 26 subfamily B: CYP26B1; cytochrome P450 family 26 subfamily C: CYP26C1.
  Retinal => Retinoate. Retinal + Oxygen + H2O <=> Retinoate + Hydrogen peroxide (R02125, EC 1.2.3.1). Catalysed by aldehyde oxidase: 121030893.
  11-cis-Retinal <=> 11-cis-Retinol. 11-cis-Retinol + NAD+ <=> 11-cis-Retinal + NADH + H+ (R03048, EC 1.1.1.315, 1.1.1.-). Catalysed by 11-cis-retinol dehydrogenase / 3alpha-hydroxysteroid dehydrogenase: RDH5 (121040964); retinol dehydrogenase 10: RDH10 (121038119).
  11-cis-Retinol => 11-cis-Retinyl palmitate. Palmitoyl-CoA + 11-cis-Retinol <=> CoA + 11-cis-Retinyl palmitate (R08381, EC 2.3.1.76). Catalysed by diacylglycerol O-acyltransferase 1: DGAT1 (121043140).
  11-cis-Retinol => 11-cis-Retinyl palmitate. Palmitoylphosphatidylcholine + 11-cis-Retinol <=> 11-cis-Retinyl palmitate + 2-Acyl-sn-glycero-3-phosphocholine (R08389, EC 2.3.1.135). Catalysed by phosphatidylcholine-retinol O-acyltransferase: LRAT (121028260).
  11-cis-Retinal <=> 11-cis-Retinol. 11-cis-Retinol + NADP+ <=> 11-cis-Retinal + NADPH + H+ (R08380, EC 1.1.1.-). Catalysed by retinol dehydrogenase 10: RDH10; retinol dehydrogenase 11: RDH11 (121031948).
  9-cis-Retinol <=> 9-cis-Retinal. 9-cis-Retinol + NAD+ <=> 9-cis-Retinal + NADH + H+ (R08382, EC 1.1.1.315). Catalysed by 11-cis-retinol dehydrogenase / 3alpha-hydroxysteroid dehydrogenase: RDH5.
  9-cis-Retinal => 9-cis-Retinoic acid. 9-cis-Retinal + Oxygen + H2O <=> 9-cis-Retinoic acid + Hydrogen peroxide (R08384, EC 1.2.3.1). Catalysed by aldehyde oxidase: 121030893.
  9-cis-Retinal => 9-cis-Retinoic acid. 9-cis-Retinal + NAD+ + H2O <=> 9-cis-Retinoic acid + NADH + H+ (R08385, EC 1.2.1.36). Catalysed by retinal dehydrogenase: ALDH1A1, ALDH1A2, ALDH1A3.
  9-cis-Retinol <=> 9-cis-Retinal. 9-cis-Retinol + NADP+ <=> 9-cis-Retinal + NADPH + H+ (R08383, EC 1.1.1.-). Catalysed by dehydrogenase/reductase SDR family member 4: 121031540; retinol dehydrogenase 11: RDH11; retinol dehydrogenase 12: RDH12 (121031951).
  Retinol <=> Retinal. Retinol + NAD+ <=> Retinal + NADH + H+ (R02124, EC 1.1.1.1, 1.1.1.105). Catalysed by S-(hydroxymethyl)glutathione dehydrogenase / alcohol dehydrogenase: ADH5 (121032089); retinol dehydrogenase / 3alpha-hydroxysteroid dehydrogenase: DHRS9 (121030661); retinol dehydrogenase 16: RDH16 (121040899); 17beta-estradiol 17-dehydrogenase / all-trans-retinol dehydrogenase (NAD+) / 3alpha(17beta)-hydroxysteroid dehydrogenase (NAD+): HSD17B6 (121040906); alcohol dehydrogenase 1/7: 121032076; alcohol dehydrogenase 4: ADH4 (121032086); all-trans-retinol dehydrogenase (NAD+): SDR16C5 (121038246); dehydrogenase/reductase SDR family member 7C: DHRS7C (121015911).
  Retinol => Retinyl ester. Acyl-CoA + Retinol <=> CoA + Retinyl ester (R02366, EC 2.3.1.76). Catalysed by diacylglycerol O-acyltransferase 1: DGAT1; diacylglycerol O-acyltransferase 2-like protein 4: AWAT2 (121025268).
  Retinyl ester => Retinol. Retinyl palmitate + H2O <=> Retinol + Hexadecanoic acid (R02368, EC 3.1.1.-). Catalysed by patatin-like phospholipase domain-containing protein 4: PNPLA4 (121020172).
  Retinol <=> Retinyl palmitate. Palmitoyl-CoA + Retinol <=> CoA + Retinyl palmitate (R02367, EC 2.3.1.76). Catalysed by diacylglycerol O-acyltransferase 1: DGAT1; diacylglycerol O-acyltransferase 2-like protein 4: AWAT2.
  Retinol => all-trans-13,14-Dihydroretinol. all-trans-13,14-Dihydroretinol + Acceptor <=> Retinol + Reduced acceptor (R07163, EC 1.3.99.23). Catalysed by all-trans-retinol 13,14-reductase: RETSAT (121019171).
  Retinol <=> Retinal. Retinol + NADP+ <=> Retinal + NADPH + H+ (R08379, EC 1.1.1.300, 1.1.1.-). Catalysed by short-chain dehydrogenase/reductase 3: DHRS3 (121021411); dehydrogenase/reductase SDR family member 4: 121031540; retinol dehydrogenase 8: RDH8 (121013952); retinol dehydrogenase 10: RDH10; retinol dehydrogenase 11: RDH11; retinol dehydrogenase 12: RDH12; retinol dehydrogenase 13: RDH13 (121023443).
  Retinol => Retinyl ester. Phosphatidylcholine + Retinol <=> 2-Acyl-sn-glycero-3-phosphocholine + Retinyl ester (R08387, EC 2.3.1.135). Catalysed by phosphatidylcholine-retinol O-acyltransferase: LRAT.
  Retinyl ester => 11-cis-Retinol. Retinyl ester + H2O <=> 11-cis-Retinol + Fatty acid (R08388, EC 3.1.1.64). Catalysed by retinoid isomerohydrolase / lutein isomerase: RPE65 (121027297).
  Retinol => all-trans-3,4-Didehydroretinol. Retinol + 2 Reduced adrenal ferredoxin + 2 H+ + Oxygen <=> all-trans-3,4-Didehydroretinol + 2 Oxidized adrenal ferredoxin + 2 H2O (R11952, EC 1.14.19.53). Catalysed by all-trans-retinol 3,4-desaturase: CYP27C1 (121030403).
